# RNA polymerase - Streptomyces albidicamelliae
KEGG pathway sabd03020
Organism: Streptomyces albidicamelliae (Prokaryotes > Bacteria > Actinomycetota > Streptomyces)
The steps and any description are KEGG's general ones. This genome's genes are matched to them by orthology.
Only part of this genome's gene assignments is listed here.
Class: Genetic Information Processing > Transcription

[Genes]
- rpoB (N8I86_17075): DNA-directed RNA polymerase subunit beta [K03043; EC 2.7.7.6]
- rpoZ (N8I86_08195): DNA-directed RNA polymerase subunit omega [K03060; EC 2.7.7.6]
